Organism: Oryza brachyantha
Source: MapMan bin assignment (PLAZA 5.0)

Di-/tricarboxylate transporter (2):
LOC102708084, OB08G26620

Dicarboxylate:malate antiporter (3):
LOC102708946 LOC102714394 LOC102721953

MapMan bin: Solute transport > carrier-mediated transport > IT superfamily > DASS family
Identifier: 24.2.7.1
Parent bin: Solute transport > carrier-mediated transport > IT superfamily
Child terms with annotated genes: Solute transport > carrier-mediated transport > IT superfamily > DASS family > di-/tricarboxylate transporter (TDT) (2); Solute transport > carrier-mediated transport > IT superfamily > DASS family > dicarboxylate:malate antiporter (DIT) (3)
